MapMan bin: Protein translocation > peroxisome > PEX19 insertion system > membrane anchor component PEX3
Species: Physcomitrium patens
Database: MapMan bin assignment (PLAZA 5.0)
Identifier: 23.4.2.2
Parent bin: Protein translocation > peroxisome > PEX19 insertion system

Genes assigned to this bin (3):
- LOC112273579 (peroxisome biogenesis protein 3-2)
- LOC112276343 (peroxisome biogenesis protein 3-2)
- LOC112286103 (peroxisome biogenesis protein 3-2)
